Negative regulation of MET activity

Organism: Sus scrofa
Source: Reactome R-SSC-6807004

Inferred computationally, by protein orthology, from the curated human pathway; names of forms and residue numbers follow that pathway's proteins.

Parent pathway: Signaling by MET
Child pathways:
- Drug-mediated inhibition of MET activation

References, PMID: 11741535, 11894096, 18819921, 24828152, 12475979, 23208509, 14684163, 9001234, 15314156, 11420688

Steps, following the curated links (steps without a link are placed after those that make their inputs):

(1) CBL binds MET
Equation: HGF:p-4Y-MET dimer,(HGF:p-Y1003,4Y-METdimer) [plasma membrane] + CBL:GRB2,CBL [cytosol] => HGF:p-4Y-MET dimer:GRB2:CBL,(HGF:p-Y1003,4Y-MET dimer:CBL) [plasma membrane]
Where:
  HGF:p-4Y-MET dimer,(HGF:p-Y1003,4Y-METdimer) = any of HGF:p-Y1234,Y1235,Y1349,Y1356-MET dimer, HGF:p-Y1003,4Y-MET dimer
  HGF:p-Y1234,Y1235,Y1349,Y1356-MET dimer = complex of 2 HGF dimer:p-Y1234,Y1235,Y1349,Y1356-MET
  HGF dimer:p-Y1234,Y1235,Y1349,Y1356-MET = complex of HGF dimer, p-Y1234,Y1235,Y1349,Y1356-MET
  HGF dimer = complex of HGF(32-494), HGF(495-728)
  p-Y1234,Y1235,Y1349,Y1356-MET: with O4'-phospho-L-tyrosine at 1234, O4'-phospho-L-tyrosine at 1235, O4'-phospho-L-tyrosine at 1349, O4'-phospho-L-tyrosine at 1356
  HGF:p-Y1003,4Y-MET dimer = complex of 2 HGF dimer:p-Y1003,4Y-MET
  HGF dimer:p-Y1003,4Y-MET = complex of p-Y1003,4Y-MET, HGF dimer
  p-Y1003,4Y-MET: with O4'-phospho-L-tyrosine at 1003, O4'-phospho-L-tyrosine at 1234, O4'-phospho-L-tyrosine at 1235, O4'-phospho-L-tyrosine at 1349, O4'-phospho-L-tyrosine at 1356
  CBL:GRB2,CBL = any of CBL:GRB2, CBL
  CBL:GRB2 = complex of CBL, GRB2-1
  HGF:p-4Y-MET dimer:GRB2:CBL,(HGF:p-Y1003,4Y-MET dimer:CBL) = any of HGF:p-4Y-MET dimer:GRB2:CBL, HGF:p-Y1003,4Y-MET dimer:CBL
  HGF:p-4Y-MET dimer:GRB2:CBL = complex of CBL:GRB2, HGF:p-Y1234,Y1235,Y1349,Y1356-MET dimer
  HGF:p-Y1003,4Y-MET dimer:CBL = complex of CBL, HGF:p-Y1234,Y1235,Y1349,Y1356-MET dimer
References, PMID: 11741535, 15123609, 23624790, 16227611, 12244174
Follows, from another pathway: MET dimers autophosphorylate (in MET Receptor Activation)
Next: step 2

(2) MET phosphorylates CBL
Equation: HGF:p-4Y-MET dimer:GRB2:CBL,(HGF:p-Y1003,4Y-MET dimer:CBL) [plasma membrane] + ATP [cytosol] => ADP [cytosol] + HGF:p-4Y-MET dimer:GRB2:p-Y-CBL,(HGF:p-Y1003,4Y-MET dimer:p-Y-CBL) [plasma membrane]
Catalyst: HGF:p-4Y-MET dimer:GRB2:CBL,(HGF:p-Y1003,4Y-MET dimer:CBL) [plasma membrane], protein tyrosine kinase activity (active unit: HGF:p-4Y-MET dimer,(HGF:p-Y1003,4Y-METdimer)) (EC 2.7.10.2)
Where:
  HGF:p-4Y-MET dimer:GRB2:p-Y-CBL,(HGF:p-Y1003,4Y-MET dimer:p-Y-CBL) = any of HGF:p-4Y-MET dimer:GRB2:p-Y-CBL, HGF:p-Y1003,4Y-MET dimer:p-Y-CBL
  HGF:p-4Y-MET dimer:GRB2:p-Y-CBL = complex of HGF:p-Y1234,Y1235,Y1349,Y1356-MET dimer, p-Y-CBL:GRB2
  p-Y-CBL:GRB2 = complex of GRB2-1, p-Y-CBL
  p-Y-CBL: with O4'-phospho-L-tyrosine
  HGF:p-Y1003,4Y-MET dimer:p-Y-CBL = complex of HGF:p-Y1003,4Y-MET dimer, p-Y-CBL
References, PMID: 11741535, 11894096
Next: step 3

(3) CBL monoubiquitinates activated MET
Equation: ubiquitin [cytosol] + HGF:p-4Y-MET dimer:GRB2:p-Y-CBL,(HGF:p-Y1003,4Y-MET dimer:p-Y-CBL) [plasma membrane] => HGF:MonoUb-K,p-4Y-MET dimer:GRB2:p-Y-CBL,(HGF:MonoUb-K,p-Y1003,4Y-MET dimer:p-Y-CBL) [plasma membrane]
Catalyst: HGF:p-4Y-MET dimer:GRB2:p-Y-CBL,(HGF:p-Y1003,4Y-MET dimer:p-Y-CBL) [plasma membrane], ubiquitin protein ligase activity (active unit: p-Y-CBL) (EC 2.3.2.-)
Where:
  ubiquitin = any of RPS27A(1-76), UBA52(1-76), UBC(1-76)
  HGF:MonoUb-K,p-4Y-MET dimer:GRB2:p-Y-CBL,(HGF:MonoUb-K,p-Y1003,4Y-MET dimer:p-Y-CBL) = any of HGF:MonoUb-K,p-4Y-MET dimer:GRB2:p-Y-CBL, HGF:MonoUb-K,p-Y1003,4Y-MET dimer:p-Y-CBL
  HGF:MonoUb-K,p-4Y-MET dimer:GRB2:p-Y-CBL = complex of HGF:MonoUb-K,p-Y1234,Y1235,Y1349,Y1356-MET dimer, p-Y-CBL:GRB2
  HGF:MonoUb-K,p-Y1234,Y1235,Y1349,Y1356-MET dimer = complex of 2 HGF dimer:MonoUb-K,p-Y1234,Y1235,Y1349,Y1356-MET
  HGF dimer:MonoUb-K,p-Y1234,Y1235,Y1349,Y1356-MET = complex of phospho-MonoUb-K,p-Y1234,Y1235,Y1349,Y1356-MET, HGF dimer
  phospho-MonoUb-K,p-Y1234,Y1235,Y1349,Y1356-MET: with O4'-phospho-L-tyrosine at 1234, O4'-phospho-L-tyrosine at 1235, O4'-phospho-L-tyrosine at 1349, O4'-phospho-L-tyrosine at 1356, ubiquitinylated lysine
  HGF:MonoUb-K,p-Y1003,4Y-MET dimer:p-Y-CBL = complex of HGF:MonoUb-K,p-Y1003,4Y-MET dimer, p-Y-CBL
  HGF:MonoUb-K,p-Y1003,4Y-MET dimer = complex of 2 HGF dimer:MonoUb-K,p-Y1003,4Y-MET
  HGF dimer:MonoUb-K,p-Y1003,4Y-MET = complex of HGF dimer, phospho-MonoUb-K,p-Y1003,4Y-MET
  phospho-MonoUb-K,p-Y1003,4Y-MET: with O4'-phospho-L-tyrosine at 1003, O4'-phospho-L-tyrosine at 1234, O4'-phospho-L-tyrosine at 1235, O4'-phospho-L-tyrosine at 1349, O4'-phospho-L-tyrosine at 1356, ubiquitinylated lysine
References, PMID: 16227611, 16113677
Next: step 4

(4) CBL recruits CIN85:endophilin to ubiquitinated MET
Equation: CIN85:endophilin [cytosol] + HGF:MonoUb-K,p-4Y-MET dimer:GRB2:p-Y-CBL,(HGF:MonoUb-K,p-Y1003,4Y-MET dimer:p-Y-CBL) [plasma membrane] => HGF:MonoUb-K,p-4Y-MET dimer:GRB2:p-Y-CBL,(HGF:MonoUb-K,p-Y1003,4Y-METdimer:p-Y-CBL):CIN85:endophillin [plasma membrane]
Where:
  CIN85:endophilin = complex of SH3KBP1 tetramer, SH3GLs
  SH3KBP1 tetramer = complex of 4 SH3KBP1
  SH3GLs = any of SH3GL2 dimer, SH3GL1 dimer, SH3GL3 dimer
  SH3GL2 dimer = complex of 2 SH3GL2
  SH3GL1 dimer = complex of 2 SH3GL1
  SH3GL3 dimer = complex of 2 SH3GL3
  HGF:MonoUb-K,p-4Y-MET dimer:GRB2:p-Y-CBL,(HGF:MonoUb-K,p-Y1003,4Y-METdimer:p-Y-CBL):CIN85:endophillin = complex of CIN85:endophilin, HGF:MonoUb-K,p-4Y-MET dimer:GRB2:p-Y-CBL,(HGF:MonoUb-K,p-Y1003,4Y-MET dimer:p-Y-CBL)
References, PMID: 11894096, 11071869
Next: step 5

(5) EPS15 and HGS bind ubiquitinated MET
Equation: HGF:MonoUb-K,p-4Y-MET dimer:GRB2:p-Y-CBL,(HGF:MonoUb-K,p-Y1003,4Y-METdimer:p-Y-CBL):CIN85:endophillin,(MET:Ub-LRIG1) [plasma membrane] + EPS15:HGS:STAM [cytosol] => HGF:MonoUb-K,p-4Y-MET dimer:GRB2:p-Y-CBL,(HGF:MonoUb-K,p-Y1003,4Y-METdimer:p-Y-CBL):CIN85:endophillin:EPS15:HGS:STAM,(MET:Ub-LRIG1:EPS15:HGS:STAM) [plasma membrane]
Where:
  HGF:MonoUb-K,p-4Y-MET dimer:GRB2:p-Y-CBL,(HGF:MonoUb-K,p-Y1003,4Y-METdimer:p-Y-CBL):CIN85:endophillin,(MET:Ub-LRIG1) = any of HGF:MonoUb-K,p-4Y-MET dimer:GRB2:p-Y-CBL,(HGF:MonoUb-K,p-Y1003,4Y-METdimer:p-Y-CBL):CIN85:endophillin, MET:Ub-LRIG1
  MET:Ub-LRIG1 = complex of MET, Ub-LRIG1
  Ub-LRIG1: with ubiquitinylated lysine
  EPS15:HGS:STAM = complex of HGS, EPS15, STAM
  STAM = any of STAM, STAM2
  HGF:MonoUb-K,p-4Y-MET dimer:GRB2:p-Y-CBL,(HGF:MonoUb-K,p-Y1003,4Y-METdimer:p-Y-CBL):CIN85:endophillin:EPS15:HGS:STAM,(MET:Ub-LRIG1:EPS15:HGS:STAM) = complex of HGF:MonoUb-K,p-4Y-MET dimer:GRB2:p-Y-CBL,(HGF:MonoUb-K,p-Y1003,4Y-METdimer:p-Y-CBL):CIN85:endophillin,(MET:Ub-LRIG1), EPS15:HGS:STAM
References, PMID: 19109251, 24828152, 12551915, 12686592, 15828871

(6) USP8 deubiquitinates LRIG1
Equation: H2O [cytosol] + MET:Ub-LRIG1 [plasma membrane] => MET:LRIG1 [plasma membrane] + ubiquitin [cytosol]
Catalyst: USP8 [cytosol], cysteine-type deubiquitinase activity (EC 3.4.19.12)
Where:
  MET:LRIG1 = complex of MET, LRIG1
References, PMID: 24828152

(7) MET binds LRIG1
Equation: MET + LRIG1 => MET:LRIG1
Takes place in: plasma membrane
References, PMID: 17178829, 24828152, 23208509

(8) PTPN1 and PTPN2 dephosphorylate MET
Equation: 4 H2O [cytosol] + HGF:p-Y1234,Y1235,Y1349,Y1356-MET dimer [plasma membrane] => 4 Pi [cytosol] + HGF:p-Y,1349,Y1356-MET dimer [plasma membrane]
Catalyst: PTPN1,PTPN2 [cytosol], protein tyrosine phosphatase activity (EC 3.1.3.48)
Where:
  HGF:p-Y,1349,Y1356-MET dimer = complex of 2 HGF dimer:p-Y1349,Y1356-MET
  HGF dimer:p-Y1349,Y1356-MET = complex of p-Y1349,Y1356-MET, HGF dimer
  p-Y1349,Y1356-MET: with O4'-phospho-L-tyrosine at 1349, O4'-phospho-L-tyrosine at 1356
  PTPN1,PTPN2 = any of PTPN1, PTPN2
References, PMID: 18819921
Follows, from another pathway: MET dimers autophosphorylate (in MET Receptor Activation)

Members (sub-pathways included) (23): C113802, C119619, CBL, DRIPL, EPS15, GRB2, HGF, HGS, HWT, LRIG1, MET, PTPN1, PTPN2, RPS27A, SH3GL1, SH3GL2, SH3GL3, SH3KBP1, STAM, STAM2, UBA52, UBC, USP8